Glycolysis in Terribacillus aidingensis

Class: Carbohydrate degradation. Proteins placed by automatic annotation (unreviewed entries).

Sub-pathway: D-glyceraldehyde 3-phosphate and glycerone phosphate from D-glucose
Step 2 of 4: glucose-6-phosphate isomerase (EC 5.3.1.9). Genes: pgi (SAMN05421503_1079, A0A285N8Y2)
  alpha-D-glucose 6-phosphate = beta-D-fructose 6-phosphate [RHEA:11816]
Step 3 of 4: 6-phosphofructokinase (EC 2.7.1.11). Genes: pfkA (SAMN05421503_0831, A0A285N7Y2), pfkA (SAMN05421503_2158, A0A285NSE4)
  beta-D-fructose 6-phosphate + ATP = beta-D-fructose 1,6-bisphosphate + ADP + H(+) [RHEA:16109]
Step 4 of 4: fructose-bisphosphate aldolase (EC 4.1.2.13). Genes: fda (SAMN05421503_0317, A0A285N1A9)
  beta-D-fructose 1,6-bisphosphate = D-glyceraldehyde 3-phosphate + dihydroxyacetone phosphate [RHEA:14729]

Sub-pathway: D-glyceraldehyde 3-phosphate from glycerone phosphate
Step 1 of 1: triose-phosphate isomerase (EC 5.3.1.1). Genes: tpiA (SAMN05421503_0960, A0A285N986)
  D-glyceraldehyde 3-phosphate = dihydroxyacetone phosphate [RHEA:18585]

Sub-pathway: pyruvate from D-glyceraldehyde 3-phosphate
Step 2 of 5: phosphoglycerate kinase (EC 2.7.2.3). Genes: pgk (SAMN05421503_0959, A0A285N7L2)
  (2R)-3-phosphoglycerate + ATP = (2R)-3-phospho-glyceroyl phosphate + ADP [RHEA:14801]
Step 3 of 5: phosphoglycerate mutase (2,3-diphosphoglycerate-dependent) (EC 5.4.2.11); phosphoglycerate mutase (2,3-diphosphoglycerate-independent) (EC 5.4.2.12). Genes: gpmI (SAMN05421503_0961, A0A285NCU5)
  (2R)-2-phosphoglycerate = (2R)-3-phosphoglycerate [RHEA:15901]
Step 4 of 5: phosphopyruvate hydratase (EC 4.2.1.11). Genes: eno (SAMN05421503_0962, A0A285N7N3)
  (2R)-2-phosphoglycerate = phosphoenolpyruvate + H2O [RHEA:10164]
Step 5 of 5: pyruvate kinase (EC 2.7.1.40). Genes: SAMN05421503_2157 (A0A285NQX5)
  pyruvate + ATP = phosphoenolpyruvate + ADP + H(+) [RHEA:18157]
